Isopentenyl diphosphate biosynthesis via DXP pathway in Stenotrophomonas beteli

Class: Isoprenoid biosynthesis. Proteins placed by automatic annotation (unreviewed entries).

Sub-pathway: isopentenyl diphosphate from 1-deoxy-D-xylulose 5-phosphate
Step 1 of 6: 1-deoxy-D-xylulose-5-phosphate reductoisomerase (EC 1.1.1.267). Genes: dxr (ARC23_15980, A0A0R0B3Y8)
  2-C-methyl-D-erythritol 4-phosphate + NADP(+) = 1-deoxy-D-xylulose 5-phosphate + NADPH + H(+) [RHEA:13717]
Step 2 of 6: 2-C-methyl-D-erythritol 4-phosphate cytidylyltransferase (EC 2.7.7.60). Genes: ispD (ARC23_06545, A0A0R0BHL4)
  2-C-methyl-D-erythritol 4-phosphate + CTP + H(+) = 4-CDP-2-C-methyl-D-erythritol + diphosphate [RHEA:13429]
Step 3 of 6: 4-(cytidine 5'-diphospho)-2-C-methyl-D-erythritol kinase (EC 2.7.1.148). Genes: ispE (ARC23_13695, A0A0R0B9P9)
  4-CDP-2-C-methyl-D-erythritol + ATP = 4-CDP-2-C-methyl-D-erythritol 2-phosphate + ADP + H(+) [RHEA:18437]
Step 4 of 6: 2-C-methyl-D-erythritol 2,4-cyclodiphosphate synthase (EC 4.6.1.12). Genes: ispF (ARC23_06550, A0A0R0B5Y9)
  4-CDP-2-C-methyl-D-erythritol 2-phosphate = 2-C-methyl-D-erythritol 2,4-cyclic diphosphate + CMP [RHEA:23864]
Step 5 of 6: (E)-4-hydroxy-3-methylbut-2-enyl-diphosphate synthase (flavodoxin) (EC 1.17.7.3). Genes: ispG (ARC23_01150, A0A0R0BA53)
  (2E)-4-hydroxy-3-methylbut-2-enyl diphosphate + oxidized [flavodoxin] + H2O + 2 H(+) = 2-C-methyl-D-erythritol 2,4-cyclic diphosphate + reduced [flavodoxin] [RHEA:43604]
Step 6 of 6: 4-hydroxy-3-methylbut-2-enyl diphosphate reductase (EC 1.17.7.4). Genes: ispH (ARC23_08315, A0A0R0B386)
  isopentenyl diphosphate + 2 oxidized [2Fe-2S]-[ferredoxin] + H2O = (2E)-4-hydroxy-3-methylbut-2-enyl diphosphate + 2 reduced [2Fe-2S]-[ferredoxin] + 2 H(+) [RHEA:24488]
  dimethylallyl diphosphate + 2 oxidized [2Fe-2S]-[ferredoxin] + H2O = (2E)-4-hydroxy-3-methylbut-2-enyl diphosphate + 2 reduced [2Fe-2S]-[ferredoxin] + 2 H(+) [RHEA:24825]
